GDP-alpha-D-mannose biosynthesis in Chlamydomonas reinhardtii

Class: Nucleotide-sugar biosynthesis. Proteins placed by automatic annotation (unreviewed entries).

Sub-pathway: alpha-D-mannose 1-phosphate from D-fructose 6-phosphate
Step 1 of 2: mannose-6-phosphate isomerase (EC 5.3.1.8). Genes: CHLRE_02g147650v5 (A0A2K3E3M9)
  D-mannose 6-phosphate = D-fructose 6-phosphate [RHEA:12356]
Step 2 of 2: phosphomannomutase (EC 5.4.2.8). Genes: CHLRE_14g626900v5 (A0A2K3CYC9)
  alpha-D-mannose 1-phosphate = D-mannose 6-phosphate [RHEA:11140]

Not placed at a step:
Other members. Genes: CHLRE_16g672800v5 (A8J3F9)
